Cell wall organisation > hemicellulose > xyloglucan > modification and degradation > 1,2-alpha-fucosidase
Olea europaea, MapMan bin assignment (PLAZA 5.0)

Identifier: 21.2.1.2.3
Parent bin: Cell wall organisation > hemicellulose > xyloglucan > modification and degradation

Genes assigned to this bin (2):
- Oeu029532.2
- Oeu013759.1
